Organism: Rattus norvegicus (translated from human by orthology)

Regulation collected from pathway and interaction resources:
A0A0G2JSI8 regulates transcription of [this gene product] [HTRIdb; PMID 20610535]
A0A8I6A803 induces transcription of [this gene product] [ExTRI, SIGNOR; PMID 20817722]
A6HIU8 represses transcription of [this gene product] [ExTRI, NTNU.Curated, SIGNOR; PMID 20817722]
Kat2b induces transcription of [this gene product] [TRRUST; PMID 14645221]
Binding partners, no direction known: Bmal1 [HINT, HPRD, HuRI, IntAct, Lit-BM-17, Wang; PMID 11439184, 23555304, 33961781, 9576906, 20211142, 24722188, 32296183]; Bmal2 [HINT, HuRI, IntAct; PMID 33961781, 24722188, 32296183]; Clock [HINT, Wang; PMID 23555304, 33961781]; Ep300 [HPRD, SPIKE; PMID 14645221]; Hsp90aa1 [HPRD, MPPI; PMID 9079689]; Rara [HPRD, Lit-BM-17, SPIKE; PMID 11439184]; Rxra [HPRD, Lit-BM-17, SPIKE; PMID 11439184]

Target: Npas2
Identifier: F1MAG2